Sulfur metabolism - Azospira inquinata
KEGG pathway aiq00920
Organism: Azospira inquinata (Prokaryotes > Bacteria > Betaproteobacteria > Azospira)
Projected from a reference pathway through KEGG orthologs, so not all of it need apply to this organism.
Only part of this genome's gene assignments is listed here.
Class: Metabolism > Energy metabolism

[Cysteine biosynthesis, serine => cysteine (module M00021, complete in this genome)]
1. L-Serine => O-Acetyl-L-serine. L-Serine + Acetyl-CoA <=> O-Acetyl-L-serine + CoA (R00586, EC 2.3.1.30). Catalysed by serine O-acetyltransferase: cysE (Azoinq_14735).
2. O-Acetyl-L-serine + Hydrogen sulfide => L-Cysteine. O-Acetyl-L-serine + Hydrogen sulfide <=> L-Cysteine + Acetate (R00897, EC 2.5.1.47). Catalysed by cysteine synthase: cysK (Azoinq_01375).

[Dimethylsulfoniopropionate (DMSP) degradation, demethylation pathway, DMSP => methanethiol (module M00990, partly present)]
1. S,S-Dimethyl-beta-propiothetin => 3-(Methylthio)propanoate. Reaction R10333.
2. 3-(Methylthio)propanoate => 3-(Methylthio)propanoyl-CoA. ATP + 3-(Methylthio)propanoate + CoA <=> AMP + Diphosphate + 3-(Methylthio)propanoyl-CoA (R10820, EC 6.2.1.44). Catalysed by 3-(methylthio)propionyl---CoA ligase: Azoinq_13475.
3. 3-(Methylthio)propanoyl-CoA => 3-(Methylthio)acryloyl-CoA. 3-(Methylthio)propanoyl-CoA + Acceptor <=> 3-(Methylthio)acryloyl-CoA + Reduced acceptor (R11130, EC 1.3.99.41). Catalysed by 3-(methylsulfanyl)propanoyl-CoA dehydrogenase: Azoinq_13975.
4. 3-(Methylthio)acryloyl-CoA => Methanethiol + Acetaldehyde. Reaction R10936.

[Further reactions]
- Sulfate <=> Adenylyl sulfate. ATP + Sulfate <=> Diphosphate + Adenylyl sulfate (R00529, EC 2.7.7.4). Catalysed by sulfate adenylyltransferase subunit 1: cysN (Azoinq_01960); sulfate adenylyltransferase subunit 2: cysD (Azoinq_01955).
- 3'-Phosphoadenylyl sulfate => Sulfite. Thioredoxin + 3'-Phosphoadenylyl sulfate <=> Thioredoxin disulfide + Sulfite + Adenosine 3',5'-bisphosphate (R02021, EC 1.8.4.8). Catalysed by phosphoadenosine phosphosulfate reductase: Azoinq_01950.
- Sulfite <=> Hydrogen sulfide. Hydrogen sulfide + 3 NADP+ + 3 H2O <=> Sulfite + 3 NADPH + 3 H+ (R00858, EC 1.8.1.2). Catalysed by sulfite reductase (NADPH) hemoprotein beta-component: Azoinq_01940.
- Thiosulfate => Tetrathionate. 2 Thiosulfate + 2 Ferricytochrome c <=> Tetrathionate + 2 Ferrocytochrome c (R00029, EC 1.8.2.2). Catalysed by thiosulfate dehydrogenase: Azoinq_06605, Azoinq_11650.
- Hydrogen sulfide => Sulfur. Hydrogen sulfide + 2 Ferricytochrome c <=> Sulfur + 2 Ferrocytochrome c + 2 H+ (R09499, EC 1.8.2.3). Catalysed by sulfide dehydrogenase [flavocytochrome c] flavoprotein chain: Azoinq_02245.
- O-Succinyl-L-homoserine + Hydrogen sulfide => Succinate + L-Homocysteine. O-Succinyl-L-homoserine + Hydrogen sulfide <=> L-Homocysteine + Succinate (R01288, EC 2.5.1.-). Catalysed by O-succinylhomoserine sulfhydrylase: Azoinq_11910.
- Hydrogen sulfide => Polysulfide. n Hydrogen sulfide + n Quinone <=> Polysulfide + n Hydroquinone (R10152, EC 1.8.5.4). Catalysed by sulfide:quinone oxidoreductase: Azoinq_10575.
- Thiosulfate => Sulfite. Thiosulfate + Cyanide ion <=> Sulfite + Thiocyanate (R01931, EC 2.8.1.1). Catalysed by thiosulfate/3-mercaptopyruvate sulfurtransferase: Azoinq_03070.
- L-Homoserine => O-Succinyl-L-homoserine. Succinyl-CoA + L-Homoserine <=> CoA + O-Succinyl-L-homoserine (R01777, EC 2.3.1.46). Catalysed by homoserine O-acetyltransferase/O-succinyltransferase: Azoinq_06505.

[Other genes on the map]
- Azoinq_10050: sulfate ABC transporter ATP-binding protein [K02045; EC 7.3.2.3]
- cysT (Azoinq_10040): sulfate/thiosulfate transport system permease protein [K02046]
- cysW (Azoinq_10045): sulfate/thiosulfate transport system permease protein [K02047]

[Modules complete in this genome]
- Cysteine biosynthesis, serine => cysteine (M00021)
